# Campylobacter hyointestinalis subsp. lawsonii CCUG 27631

Carbohydrate-active enzymes of this genome, by CAZy family (locus or protein name [GenBank protein]).
Taxonomy ID: 1031752
Lineage: cellular organisms; Bacteria; Pseudomonadati; Campylobacterota; Epsilonproteobacteria; Campylobacterales; Campylobacteraceae; Campylobacter; Campylobacter hyointestinalis; Campylobacter hyointestinalis subsp. lawsonii
Glycoside Hydrolases (GH) in 6 proteins; GlycosylTransferases (GT) in 25 proteins; Carbohydrate Esterases (CE) in 1 proteins; Carbohydrate-Binding Modules (CBM) in 1 proteins

GH3 (1): CHL_0741 [ANE34100.1]
GH23 (1): CHL_0552 (SlT) [ANE33922.1]
GH23+CBM50+CBM50 (1): CHL_0610 (MltD) [ANE33970.1]
GH24 (1): CHL_0394 [ANE33770.1]
GH73 (1): CHL_1791 [ANE35072.1]
GH108 (1): CHL_1000 [ANE34347.1]
GT2 (2): CHL_0499 [ANE33870.1]; CHL_0914 [ANE34264.1]
GT4 (12): CHL_0072 [ANE33466.1]; CHL_0498 [ANE33869.1]; CHL_0089 [ANE33477.1]; CHL_1462 (PglA) [ANE34773.1]; CHL_1465 (PglH) [ANE34776.1]; CHL_0079 [ANE33473.1]; CHL_0504 [ANE33875.1]; CHL_0501 [ANE33872.1]; CHL_1464 (PglJ) [ANE34775.1]; CHL_1466 [ANE34777.1]; CHL_0081 [ANE33475.1]; CHL_0507 [ANE33878.1]
GT19 (1): CHL_0302 (LpxB) [ANE33680.1]
GT28 (1): CHL_0899 (MurG) [ANE34250.1]
GT30 (1): CHL_1247 (KdtA) [ANE34577.1]
GT51 (1): CHL_1095 (PbpA) [ANE34441.1]
GT66 (1): CHL_1463 (PglB) [ANE34774.1]
GT119 (2): CHL_0588 (RodA) [ANE33948.1]; CHL_0898 (FtsW) [ANE34249.1]
GT121 (2): CHL_0503 [ANE33874.1]; CHL_0506 [ANE33877.1]
GTnc (2): CHL_0237 (PseG) [ANE33620.1]; CHL_1161 [ANE34504.1]
CE11 (1): CHL_0200 (LpxC) [ANE33584.1]